Chlorocyclohexane and chlorobenzene degradation - Roseiflexus castenholzii
KEGG pathway rca00361
Organism: Roseiflexus castenholzii (Prokaryotes > Bacteria > Chloroflexota > Roseiflexus)
Genes are placed on KEGG's reference pathway by orthology. The organism may not use every step.
Class: Metabolism > Xenobiotics biodegradation and metabolism

## Reactions
- 2,5-Dichloro-carboxymethylenebut-2-en-4-olide => 2,5-Dichloro-4-oxohex-2-enedioate. 2,5-Dichloro-carboxymethylenebut-2-en-4-olide + H2O <=> 2,5-Dichloro-4-oxohex-2-enedioate (R06835, EC 3.1.1.45). Catalysed by carboxymethylenebutenolidase: Rcas_2198.
- Chloroacetic acid => Glycolate. Chloroacetic acid + H2O <=> Glycolate + Hydrochloric acid (R05287, EC 3.8.1.2, 3.8.1.3). Catalysed by 2-haloacid dehalogenase: Rcas_0286, Rcas_0599; haloacetate dehalogenase: Rcas_1001.
- cis-2-Chloro-4-carboxymethylenebut-2-en-1,4-olide => 2-Chloromaleylacetate. cis-2-Chloro-4-carboxymethylenebut-2-en-1,4-olide + H2O <=> 2-Chloromaleylacetate (R05511, EC 3.1.1.45). Catalysed by carboxymethylenebutenolidase: Rcas_2198.
- trans-4-Carboxymethylenebut-2-en-4-olide => 2-Maleylacetate. trans-4-Carboxymethylenebut-2-en-4-olide + H2O <=> 2-Maleylacetate (R06838, EC 3.1.1.45). Catalysed by carboxymethylenebutenolidase: Rcas_2198.
- cis-4-Carboxymethylenebut-2-en-4-olide => 2-Maleylacetate. cis-4-Carboxymethylenebut-2-en-4-olide + H2O <=> 2-Maleylacetate (R03893, EC 3.1.1.45). Catalysed by carboxymethylenebutenolidase: Rcas_2198.
- Protoanemonin => cis-Acetylacrylate. Protoanemonin + H2O <=> cis-Acetylacrylate (R05510, EC 3.1.1.45). Catalysed by carboxymethylenebutenolidase: Rcas_2198.
- 4-Chlorocatechol => 5-Chloro-2-hydroxymuconic semialdehyde. 4-Chlorocatechol + Oxygen <=> 5-Chloro-2-hydroxymuconic semialdehyde (R05406, EC 1.13.11.2). Catalysed by catechol 2,3-dioxygenase: Rcas_2280.
- 2,3,5-Trichlorodienelactone => 2,3,5-Trichloromaleylacetate. 2,3,5-Trichlorodienelactone + H2O <=> 2,3,5-Trichloromaleylacetate (R09136, EC 3.1.1.45). Catalysed by carboxymethylenebutenolidase: Rcas_2198.
